One subsystem of EMBL GEMs Pseudonocardia autotrophica DSM 535, a genome-scale metabolic model of Pseudonocardia autotrophica DSM 535: 5 reactions and 4 genes.
The model file names no subsystems; reactions are grouped by the subsystem or pathway that their identifiers have in BiGG, VMH, KEGG or MetaCyc, so a group may be only a fragment of its pathway.

reaction | equation | compartment | EC | gene rule | PMID
FMNH2 dependent monooxygenase | Reduced FMN + O2 + Taurine -> Aminoacetaldehyde + FMN + H+ + H2O + Sulfite | cytosol | - | WP_085914682.1 | -
Aminoacetaldehyde oxidation | Aminoacetaldehyde + H2O + NAD+ -> Glycine + 2 H+ + NADH | cytosol | - | WP_085913269.1 | -
MSHAMID | H2O + Bimane conjugated mycothiol (mtb) -> 1D-myo-inositol 2-deoxy-D-glucopyranoside + Acetyl-cystine-bimane | cytosol | - | WP_085911582.1 | -
Mycothiol synthase | Acetyl-CoA + Cys-1D-myo-inositol 2-deoxy-D-glucopyranoside -> CoA + Mycothiol (reduced) | cytosol | - | WP_085913570.1 | -
Metanesulfonate reductase  NADPH2 | 3 H2O + 3 NADP+ + Methanethiol <-> 4 H+ + Methanesulfonate + 3 NADPH | cytosol | 1.8.2.2 | - | -

Genes: WP_085913269.1, WP_085914682.1, WP_085911582.1, WP_085913570.1

Subsystem: Sulfur metabolism